MapMan bin: RNA processing > RNA modification > mRNA polyadenylation > Cleavage and Polyadenylation Specificity Factor (CPSF) complex > component CPSF100/Ydh1
Species: Marchantia polymorpha
Database: MapMan bin assignment (MapMan store resource 538)
Identifier: 16.2.2.2.2
Parent bin: RNA processing > RNA modification > mRNA polyadenylation > Cleavage and Polyadenylation Specificity Factor (CPSF) complex

Genes assigned to this bin (1):
- mapoly0007s0176
